Organism: Spirodela polyrhiza
Source: MapMan bin assignment (PLAZA 5.0)

Genes assigned to this bin (1):
- Spipo10G0017000

MapMan bin: Photosynthesis > photophosphorylation > photosystem II > LHC-II complex > component LHCq
Identifier: 1.1.1.1.5
Parent bin: Photosynthesis > photophosphorylation > photosystem II > LHC-II complex
